Organism: Hafnia paralvei. Proteins placed by automatic annotation (unreviewed entries).

Sub-pathway: L-homoserine from L-aspartate
Step 1 of 3: aspartate kinase (EC 2.7.2.4). Genes: CJD50_20055 (A0A2A2M7F7)
  L-aspartate + ATP = 4-phospho-L-aspartate + ADP [RHEA:23776]
Step 1 of 3: aspartate kinase (EC 2.7.2.4); homoserine dehydrogenase (EC 1.1.1.3). Genes: metL (CJD50_12260, A0A2A2MC56), CJD50_10930 (A0A2A2MDE9)
  L-aspartate + ATP = 4-phospho-L-aspartate + ADP [RHEA:23776]
  L-homoserine + NAD(+) = L-aspartate 4-semialdehyde + NADH + H(+) [RHEA:15757]
  L-homoserine + NADP(+) = L-aspartate 4-semialdehyde + NADPH + H(+) [RHEA:15761]
Step 2 of 3: aspartate-semialdehyde dehydrogenase (EC 1.2.1.11). Genes: asd (CJD50_11645, A0A2A2MCV9)
  L-aspartate 4-semialdehyde + phosphate + NADP(+) = 4-phospho-L-aspartate + NADPH + H(+) [RHEA:24284]

Sub-pathway: L-methionine from L-homocysteine (MetE route)
Step 1 of 1: 5-methyltetrahydropteroyltriglutamate--homocysteine S-methyltransferase (EC 2.1.1.14). Genes: metE (CJD50_19130, A0A2A2M909)
  5-methyltetrahydropteroyltri-L-glutamate + L-homocysteine = tetrahydropteroyltri-L-glutamate + L-methionine [RHEA:21196]

Sub-pathway: L-methionine from L-homocysteine (MetH route)
Step 1 of 1: methionine synthase (EC 2.1.1.13). Genes: CJD50_20045 (A0A2A2M790)
  (6S)-5-methyl-5,6,7,8-tetrahydrofolate + L-homocysteine = (6S)-5,6,7,8-tetrahydrofolate + L-methionine [RHEA:11172]

Sub-pathway: O-succinyl-L-homoserine from L-homoserine
Step 1 of 1: homoserine O-succinyltransferase (EC 2.3.1.46). Genes: metAS (CJD50_21435, A0A2A2M6N7)
  L-homoserine + succinyl-CoA = O-succinyl-L-homoserine + CoA [RHEA:22008]

Pathway: L-methionine biosynthesis via de novo pathway (amino-acid biosynthesis) in Hafnia paralvei.
